Organism: Virgibacillus pantothenticus. Proteins placed by automatic annotation (unreviewed entries).

Sub-pathway: (S)-dihydroorotate from bicarbonate
Step 1 of 3: carbamoyl-phosphate synthase (glutamine-hydrolyzing) (EC 6.3.5.5); glutaminase (EC 3.5.1.2). Genes: carA (AFK71_17075, A0A0L0QPF8), carA (AFK71_03565, A0A0L0QUM4)
  hydrogencarbonate + L-glutamine + 2 ATP + H2O = carbamoyl phosphate + L-glutamate + 2 ADP + phosphate + 2 H(+) [RHEA:18633]
  L-glutamine + H2O = L-glutamate + NH4(+) [RHEA:15889]
Step 1 of 3: carbamoyl-phosphate synthase (glutamine-hydrolyzing) (EC 6.3.5.5); carbamoyl-phosphate synthase (ammonia) (EC 6.3.4.16). Genes: carB (AFK71_17080, A0A0L0QNK4), carB (AFK71_03570, A0A0L0QTI7)
  hydrogencarbonate + L-glutamine + 2 ATP + H2O = carbamoyl phosphate + L-glutamate + 2 ADP + phosphate + 2 H(+) [RHEA:18633]
  hydrogencarbonate + NH4(+) + 2 ATP = carbamoyl phosphate + 2 ADP + phosphate + 2 H(+) [RHEA:18029]
Step 2 of 3: aspartate carbamoyltransferase (EC 2.1.3.2). Genes: pyrB (AFK71_17065, A0A0L0QNG7)
  carbamoyl phosphate + L-aspartate = N-carbamoyl-L-aspartate + phosphate + H(+) [RHEA:20013]
Step 3 of 3: dihydroorotase (EC 3.5.2.3). Genes: pyrC (AFK71_17070, A0A0L0QNC0)
  (S)-dihydroorotate + H2O = N-carbamoyl-L-aspartate + H(+) [RHEA:24296]

Sub-pathway: orotate from (S)-dihydroorotate (NAD(+) route)
Step 1 of 1: dihydroorotate dehydrogenase (NAD(+)) (EC 1.3.1.14). Genes: pyrD (AFK71_17090, A0A0L0QNH3)
  (S)-dihydroorotate + NAD(+) = orotate + NADH + H(+) [RHEA:13513]
  (S)-dihydroorotate + A = orotate + AH2 [RHEA:18073]

Sub-pathway: UMP from orotate
Step 1 of 2: orotate phosphoribosyltransferase (EC 2.4.2.10). Genes: pyrE (AFK71_17100, A0A0L0QPG2)
  orotidine 5'-phosphate + diphosphate = orotate + 5-phospho-alpha-D-ribose 1-diphosphate [RHEA:10380]
Step 2 of 2: orotidine-5'-phosphate decarboxylase (EC 4.1.1.23). Genes: pyrF (AFK71_17095, A0A0L0QNC4)
  orotidine 5'-phosphate + H(+) = UMP + CO2 [RHEA:11596]

Not placed at a step:
Other members. Genes: pyrK (AFK71_17085, A0A0L0QNB1)

Pathway: UMP biosynthesis via de novo pathway (pyrimidine metabolism) in Virgibacillus pantothenticus.
